# Cellular respiration > oxidative phosphorylation > cytochrome c oxidase complex > core components > component COX5b

Organism: Beta vulgaris subsp. vulgaris
Source: MapMan bin assignment (MapMan store resource 534)

Genes assigned to this bin (1):
- bv9_220040_qkkj

Identifier: 2.4.5.1.4
Parent bin: Cellular respiration > oxidative phosphorylation > cytochrome c oxidase complex > core components
